Pathway: Salivary secretion - Vulpes vulpes (red fox)
KEGG pathway vvp04970
Organism: Vulpes vulpes (red fox) (Eukaryotes > Animals > Mammals > Carnivora)
Derived from the reference map by orthology, which does not show that the pathway is active here.
Class: Organismal Systems > Digestive system

Saliva has manifold functions in maintaining the integrity of the oral tissues, in protecting teeth from caries, in the tasting and ingestion of food, in speech and in the tolerance of tenures, for example. Salivary secretion occurs in response to stimulation by neurotransmitters released from autonomic nerve endings. There are two secretory pathways: protein exocytosis and fluid secretion. Sympathetic stimulation leads to the activation of adenylate cyclase and accumulation of intracellular cAMP. The elevation of cAMP causes the secretion of proteins such as amylase and mucin. In contrast, parasympathetic stimulation activates phospholipase C and causes the elevation of intracellular Ca2+, which leads to fluid secretion; that is, water and ion transport. Ca2+ also induces amylase secretion, but the amount is smaller than that induced by cAMP.

Interactions and regulation (reference wiring, genes placed by orthology)
* Key: -> activation, -| inhibition, => induced expression, =| repressed expression, --- binding, -+- dissociation, ..> indirect effect, -/- lost interaction, ... state change.
* L-Noradrenaline -> ADRB1/ADRB2/ADRB3; ADRA1A/ADRA1B/ADRA1D
* ADRB1/ADRB2/ADRB3 -> GNAS/112932169 [GNAS]
* GNAS/112932169 [GNAS] -> ADCY1 group (ADCY1, ADCY2, ADCY3, ADCY4, ADCY5, ADCY6, ADCY7, ADCY8, ADCY9)
* ADCY1 group -> 3',5'-Cyclic AMP
* 3',5'-Cyclic AMP -> PRKACA/PRKACB
* PRKACA/PRKACB ..> VAMP2
* ADRA1A/ADRA1B/ADRA1D -> 112922087 [GNAQ]
* 112922087 [GNAQ] -> PLCB2 group (PLCB2, PLCB3, PLCB4, PLCB1)
* PLCB2 group -> Diacylglycerol; D-myo-Inositol 1,4,5-trisphosphate
* Diacylglycerol -> PRKCA/PRKCB/PRKCG
* D-myo-Inositol 1,4,5-trisphosphate -> ITPR1/ITPR2/ITPR3
* Acetylcholine -> CHRM3
* CHRM3 -> 112922087 [GNAQ]
* Calcium cation -> CALM1 group (CALM1, CALML5, CALM2, CALML6, CALML4, CALM3, CALML3, 112927180 [CALM])
* Calcium cation ..> KCNN4; KCNMA1; BEST2; AQP5
* CALM1 group -> NOS1
* NOS1 -> Nitric oxide
* Nitric oxide -> GUCY1A2 group (GUCY1A2, GUCY1A1, GUCY1B1, 112910844 [GUCY1B])
* GUCY1A2 group -> 3',5'-Cyclic GMP
* 3',5'-Cyclic GMP -> PRKG1/PRKG2
* PRKG1/PRKG2 -> CD38/BST1
* CD38/BST1 -> Cyclic ADP-ribose
* Cyclic ADP-ribose -> RYR3
* AQP5 ... AQP5

Genes
* 112918226: pancreatic alpha-amylase [K01176; EC 3.2.1.1]
* CD38 (112919984): ADP-ribosyl cyclase/cyclic ADP-ribose hydrolase 1 [K01242; EC 3.2.2.6, 2.4.99.20]
* FXYD2 (112920357): sodium/potassium-transporting ATPase subunit gamma isoform X1 [K01538]
* 112910077: sodium/potassium-transporting ATPase subunit alpha-2 [K01539; EC 7.2.2.13]
* 112910081: sodium/potassium-transporting ATPase subunit alpha-4 [K01539; EC 7.2.2.13]
* ATP1A1 (112916773): sodium/potassium-transporting ATPase subunit alpha-1 [K01539; EC 7.2.2.13]
* ATP1A3 (112931443): sodium/potassium-transporting ATPase subunit alpha-3 [K01539; EC 7.2.2.13]
* ATP1B1 (112923490): sodium/potassium-transporting ATPase subunit beta-1 [K01540]
* ATP1B2 (112924852): sodium/potassium-transporting ATPase subunit beta-2 [K01540]
* ATP1B4 (112934460): protein ATP1B4 isoform X1 [K01540]
* ATP1B3 (112934973): sodium/potassium-transporting ATPase subunit beta-3 [K01540]
* CALM1 (112907343): calmodulin-1 [K02183]
* CALML5 (112907557): calmodulin-like protein 5 [K02183]
* CALM2 (112915227): calmodulin-2 [K02183]
* CALML6 (112926172): calmodulin-like protein 6 isoform X1 [K02183]
* 112927180: calmodulin-alpha-like [K02183]
* CALML4 (112930936): calmodulin-like protein 4 [K02183]
* CALM3 (112931188): calmodulin-3 [K02183]
* CALML3 (112933710): calmodulin-like protein 3 [K02183]
* PRKCA (112920728): protein kinase C alpha type [K02677; EC 2.7.11.13]
* CHRM3 (112927380): muscarinic acetylcholine receptor M3 [K04131]
* ADRA1A (112926793): alpha-1A adrenergic receptor isoform X1 [K04135]
* ADRA1B (112928138): alpha-1B adrenergic receptor [K04136]
* ADRA1D (112930031): LOW QUALITY PROTEIN: alpha-1D adrenergic receptor [K04137]
* ADRB1 (112914728): LOW QUALITY PROTEIN: beta-1 adrenergic receptor [K04141]
* ADRB2 (112927528): beta-2 adrenergic receptor [K04142]
* ADRB3 (112916126): LOW QUALITY PROTEIN: beta-3 adrenergic receptor [K04143]
* PRKACA (112908063): cAMP-dependent protein kinase catalytic subunit alpha [K04345; EC 2.7.11.11]
* PRKACB (112924478): cAMP-dependent protein kinase catalytic subunit beta isoform X1 [K04345; EC 2.7.11.11]
* GNAS (112932168): guanine nucleotide-binding protein G(s) subunit alpha isoforms XLas isoform X1 [K04632]
* 112932169: neuroendocrine secretory protein 55 [K04632]
* 112922087: guanine nucleotide-binding protein G(q) subunit alpha [K04634]
* KCNMA1 (112924709): calcium-activated potassium channel subunit alpha-1 isoform X1 [K04936]
* KCNN4 (112931330): potassium intermediate/small conductance calcium-activated channel subfamily N member 4 [K04945]
* ITPR1 (112913302): inositol 1,4,5-trisphosphate receptor type 1 [K04958]
* ITPR2 (112917203): inositol 1,4,5-trisphosphate receptor type 2 [K04959]
* ITPR3 (112913900): inositol 1,4,5-trisphosphate receptor type 3 isoform X1 [K04960]
* RYR3 (112919843): ryanodine receptor 3 [K04963]
* TRPV6 (112907067): transient receptor potential cation channel subfamily V member 6 [K04975]
* SLC9A1 (112931659): sodium/hydrogen exchanger 1 [K05742]
* ATP2B3 (112911488): plasma membrane calcium-transporting ATPase 3 isoform X1 [K05850; EC 7.2.2.10]
* ATP2B4 (112914411): plasma membrane calcium-transporting ATPase 4 isoform X1 [K05850; EC 7.2.2.10]
* ATP2B1 (112914901): plasma membrane calcium-transporting ATPase 1 isoform X1 [K05850; EC 7.2.2.10]
* ATP2B2 (112933678): plasma membrane calcium-transporting ATPase 2 [K05850; EC 7.2.2.10]
* PLCB2 (112919942): 1-phosphatidylinositol 4,5-bisphosphate phosphodiesterase beta-2 isoform X1 [K05858; EC 3.1.4.11]
* PLCB3 (112924037): 1-phosphatidylinositol 4,5-bisphosphate phosphodiesterase beta-3 [K05858; EC 3.1.4.11]
* PLCB4 (112930053): 1-phosphatidylinositol 4,5-bisphosphate phosphodiesterase beta-4 isoform X1 [K05858; EC 3.1.4.11]
* PLCB1 (112930054): 1-phosphatidylinositol 4,5-bisphosphate phosphodiesterase beta-1 isoform X1 [K05858; EC 3.1.4.11]
* PRKG1 (112931969): cGMP-dependent protein kinase 1 isoform X1 [K07376; EC 2.7.11.12]
* ADCY1 (112911455): adenylate cyclase type 1 [K08041; EC 4.6.1.1]
* ADCY2 (112934273): adenylate cyclase type 2 [K08042; EC 4.6.1.1]
* ADCY3 (112908545): adenylate cyclase type 3 [K08043; EC 4.6.1.1]
* ADCY4 (112926558): adenylate cyclase type 4 isoform X1 [K08044; EC 4.6.1.1]
* ADCY5 (112913504): adenylate cyclase type 5 [K08045; EC 4.6.1.1]
* ADCY6 (112921089): adenylate cyclase type 6 [K08046; EC 4.6.1.1]
* ADCY7 (112929565): adenylate cyclase type 7 [K08047; EC 4.6.1.1]
* ADCY8 (112915982): adenylate cyclase type 8 isoform X1 [K08048; EC 4.6.1.1]
* ADCY9 (112923266): adenylate cyclase type 9 [K08049; EC 4.6.1.1]
* AQP5 (112921125): aquaporin-5 [K09867]
* SLC12A2 (112917101): solute carrier family 12 member 2 [K10951]
* GUCY1A2 (112925911): guanylate cyclase soluble subunit alpha-2 [K12318; EC 4.6.1.2]
* GUCY1A1 (112933458): guanylate cyclase soluble subunit alpha-1 [K12318; EC 4.6.1.2]
* 112910844: guanylate cyclase soluble subunit beta-2-like [K12319; EC 4.6.1.2]
* GUCY1B1 (112933413): guanylate cyclase soluble subunit beta-1 [K12319; EC 4.6.1.2]
* LPO (112917919): lactoperoxidase [K12550; EC 1.11.1.7]
* NOS1 (112932933): nitric oxide synthase, brain [K13240; EC 1.14.13.39]
* VAMP2 (112924870): vesicle-associated membrane protein 2 [K13504]
* SLC4A2 (112916213): anion exchange protein 2 isoform X1 [K13855]
* BEST2 (112908167): bestrophin-2 [K13879]
* CST3 (112933280): cystatin-C-like [K13899]
* MUC5AC (112923993): mucin-5 [K13908]
* MUC5B (112923994): mucin-5 [K13908]
* 112920984: lysozyme C, milk isozyme [K13915; EC 3.2.1.17]
* LYZ (112922282): lysozyme C [K13915; EC 3.2.1.17]
* CAMP (112913251): cathelicidin antimicrobial peptide [K13916]
* BST1 (112919977): ADP-ribosyl cyclase/cyclic ADP-ribose hydrolase 2 [K18152; EC 3.2.2.6, 2.4.99.20]
* PRKG2 (112919705): cGMP-dependent protein kinase 2 isoform X1 [K19477; EC 2.7.11.12]
* PRKCB (112908300): protein kinase C beta type isoform X1 [K19662; EC 2.7.11.13]
* PRKCG (112909321): protein kinase C gamma type isoform X1 [K19663; EC 2.7.11.13]
